One subsystem of EMBL GEMs Parapedobacter indicus RK1, a genome-scale metabolic model of Parapedobacter indicus RK1: 107 reactions and 40 genes.
The model file names no subsystems; reactions are grouped by the subsystem or pathway that their identifiers have in BiGG, VMH, KEGG or MetaCyc, so a group may be only a fragment of its pathway.

- Acetoacetyl-ACP + H+ + Nicotinamide adenine dinucleotide phosphate - reduced <-> (3R)-3-Hydroxyacyl-[acyl-carrier protein] + Nicotinamide adenine dinucleotide phosphate in the cytosol. 3-oxoacyl-[acyl-carrier-protein] reductase (n-C4:0) (EC 1.1.1.100), encoded by WP_090625163.1 or WP_090626347.1 or WP_090630341.1.
- (3R)-3-Hydroxyacyl-[acyl-carrier protein] -> But-2-enoyl-[acyl-carrier protein] + H2O in the cytosol. 3-hydroxyacyl-[acyl-carrier-protein] dehydratase (n-C4:0) (EC 4.2.1.58), no gene assigned.
- But-2-enoyl-[acyl-carrier protein] + H+ + Nicotinamide adenine dinucleotide - reduced -> Butyryl-ACP (n-C4:0ACP) + Nicotinamide adenine dinucleotide in the cytosol. Enoyl-[acyl-carrier-protein] reductase (NADH) (n-C4:0) (EC 2.3.1.-), encoded by WP_090622240.1.
- Butyryl-ACP (n-C4:0ACP) + H+ + Malonyl-[acyl-carrier protein] -> 3-Oxohexanoyl-[acyl-carrier protein] + Acyl carrier protein + CO2 in the cytosol. 3-oxoacyl-[acyl-carrier-protein] synthase (n-C6:0) (EC 2.3.1.86), encoded by WP_090625165.1 or WP_090625178.1 or WP_090625205.1 or WP_090626886.1 or WP_090627151.1 or WP_090627794.1.
- 3-Oxohexanoyl-[acyl-carrier protein] + H+ + Nicotinamide adenine dinucleotide phosphate - reduced <-> (R)-3-Hydroxyhexanoyl-[acyl-carrier protein] + Nicotinamide adenine dinucleotide phosphate in the cytosol. 3-oxoacyl-[acyl-carrier-protein] reductase (n-C6:0) (EC 2.3.1.86), encoded by WP_090625163.1 or WP_090626347.1 or WP_090630341.1.
- (R)-3-Hydroxyhexanoyl-[acyl-carrier protein] -> H2O + Trans-Hex-2-enoyl-[acyl-carrier protein] in the cytosol. 3-hydroxyacyl-[acyl-carrier-protein] dehydratase (n-C6:0) (EC 4.2.1.59), no gene assigned.
- H+ + Nicotinamide adenine dinucleotide - reduced + Trans-Hex-2-enoyl-[acyl-carrier protein] -> Hexanoyl-ACP (n-C6:0ACP) + Nicotinamide adenine dinucleotide in the cytosol. Enoyl-[acyl-carrier-protein] reductase (NADH) (n-C6:0) (EC 2.3.1.-), encoded by WP_090622240.1.
- H+ + Hexanoyl-ACP (n-C6:0ACP) + Malonyl-[acyl-carrier protein] -> 3-Oxooctanoyl-[acyl-carrier protein] + Acyl carrier protein + CO2 in the cytosol. 3-oxoacyl-[acyl-carrier-protein] synthase (n-C8:0) (EC 2.3.1.86), encoded by WP_090625165.1 or WP_090625178.1 or WP_090625205.1 or WP_090626886.1 or WP_090627151.1 or WP_090627794.1.
- 3-Oxooctanoyl-[acyl-carrier protein] + H+ + Nicotinamide adenine dinucleotide phosphate - reduced <-> (R)-3-Hydroxyoctanoyl-[acyl-carrier protein] + Nicotinamide adenine dinucleotide phosphate in the cytosol. 3-oxoacyl-[acyl-carrier-protein] reductase (n-C8:0) (EC 2.3.1.86), encoded by WP_090625163.1 or WP_090626347.1 or WP_090630341.1.
- (R)-3-Hydroxyoctanoyl-[acyl-carrier protein] -> H2O + Trans-Oct-2-enoyl-[acyl-carrier protein] in the cytosol. 3-hydroxyacyl-[acyl-carrier-protein] dehydratase (n-C8:0) (EC 4.2.1.59), no gene assigned.
- H+ + Nicotinamide adenine dinucleotide - reduced + Trans-Oct-2-enoyl-[acyl-carrier protein] -> Nicotinamide adenine dinucleotide + Octanoyl-ACP (n-C8:0ACP) in the cytosol. Enoyl-[acyl-carrier-protein] reductase (NADH) (n-C8:0) (EC 2.3.1.-), encoded by WP_090622240.1.
- H+ + Malonyl-[acyl-carrier protein] + Octanoyl-ACP (n-C8:0ACP) -> 3-Oxodecanoyl-[acyl-carrier protein] + Acyl carrier protein + CO2 in the cytosol. 3-oxoacyl-[acyl-carrier-protein] synthase (n-C10:0) (EC 2.3.1.86), encoded by WP_090625165.1 or WP_090625178.1 or WP_090625205.1 or WP_090626886.1 or WP_090627151.1 or WP_090627794.1.
- 3-Oxodecanoyl-[acyl-carrier protein] + H+ + Nicotinamide adenine dinucleotide phosphate - reduced <-> (R)-3-Hydroxydecanoyl-[acyl-carrier protein] + Nicotinamide adenine dinucleotide phosphate in the cytosol. 3-oxoacyl-[acyl-carrier-protein] reductase (n-C10:0) (EC 2.3.1.86), encoded by WP_090625163.1 or WP_090626347.1 or WP_090630341.1.
- (R)-3-Hydroxydecanoyl-[acyl-carrier protein] -> H2O + Trans-Dec-2-enoyl-[acyl-carrier protein] in the cytosol. 3-hydroxyacyl-[acyl-carrier-protein] dehydratase (n-C10:0) (EC 4.2.1.59), no gene assigned.
- H+ + Nicotinamide adenine dinucleotide - reduced + Trans-Dec-2-enoyl-[acyl-carrier protein] -> Decanoyl-ACP (n-C10:0ACP) + Nicotinamide adenine dinucleotide in the cytosol. Enoyl-[acyl-carrier-protein] reductase (NADH) (n-C10:0) (EC 2.3.1.-), encoded by WP_090622240.1.
- Decanoyl-ACP (n-C10:0ACP) + H+ + Malonyl-[acyl-carrier protein] -> 3-Oxododecanoyl-[acyl-carrier protein] + Acyl carrier protein + CO2 in the cytosol. 3-oxoacyl-[acyl-carrier-protein] synthase (n-C12:0) (EC 2.3.1.86), encoded by WP_090625165.1 or WP_090625178.1 or WP_090625205.1 or WP_090626886.1 or WP_090627151.1 or WP_090627794.1.
- 3-Oxododecanoyl-[acyl-carrier protein] + H+ + Nicotinamide adenine dinucleotide phosphate - reduced <-> (R)-3-Hydroxydodecanoyl-[acyl-carrier protein] + Nicotinamide adenine dinucleotide phosphate in the cytosol. 3-oxoacyl-[acyl-carrier-protein] reductase (n-C12:0) (EC 2.3.1.86), encoded by WP_090625163.1 or WP_090626347.1 or WP_090630341.1.
- (R)-3-Hydroxydodecanoyl-[acyl-carrier protein] -> H2O + Trans-Dodec-2-enoyl-[acyl-carrier protein] in the cytosol. 3-hydroxyacyl-[acyl-carrier-protein] dehydratase (n-C12:0) (EC 4.2.1.59), no gene assigned.
- H+ + Nicotinamide adenine dinucleotide - reduced + Trans-Dodec-2-enoyl-[acyl-carrier protein] -> Dodecanoyl-ACP (n-C12:0ACP) + Nicotinamide adenine dinucleotide in the cytosol. Enoyl-[acyl-carrier-protein] reductase (NADH) (n-C12:0) (EC 2.3.1.-), encoded by WP_090622240.1.
- Dodecanoyl-ACP (n-C12:0ACP) + H+ + Malonyl-[acyl-carrier protein] -> 3-Oxotetradecanoyl-[acyl-carrier protein] + Acyl carrier protein + CO2 in the cytosol. 3-oxoacyl-[acyl-carrier-protein] synthase (n-C14:0) (EC 2.3.1.86), encoded by WP_090625165.1 or WP_090625178.1 or WP_090625205.1 or WP_090626886.1 or WP_090627151.1 or WP_090627794.1.
- 3-Oxotetradecanoyl-[acyl-carrier protein] + H+ + Nicotinamide adenine dinucleotide phosphate - reduced <-> (R)-3-Hydroxytetradecanoyl-[acyl-carrier protein] + Nicotinamide adenine dinucleotide phosphate in the cytosol. 3-oxoacyl-[acyl-carrier-protein] reductase (n-C14:0) (EC 2.3.1.86), encoded by WP_090625163.1 or WP_090626347.1 or WP_090630341.1.
- (R)-3-Hydroxytetradecanoyl-[acyl-carrier protein] -> H2O + Trans-Tetradec-2-enoyl-[acyl-carrier protein] in the cytosol. 3-hydroxyacyl-[acyl-carrier-protein] dehydratase (n-C14:0) (EC 4.2.1.59), no gene assigned.
- H+ + Nicotinamide adenine dinucleotide - reduced + Trans-Tetradec-2-enoyl-[acyl-carrier protein] -> Myristoyl-ACP (n-C14:0ACP) + Nicotinamide adenine dinucleotide in the cytosol. Enoyl-[acyl-carrier-protein] reductase (NADH) (n-C14:0) (EC 2.3.1.-), encoded by WP_090622240.1.
- H+ + Malonyl-[acyl-carrier protein] + Myristoyl-ACP (n-C14:0ACP) -> 3-Oxohexadecanoyl-[acyl-carrier protein] + Acyl carrier protein + CO2 in the cytosol. 3-oxoacyl-[acyl-carrier-protein] synthase (n-C16:0) (EC 2.3.1.86), encoded by WP_090625165.1 or WP_090625178.1 or WP_090625205.1 or WP_090626886.1 or WP_090627151.1 or WP_090627794.1.
- 3-Oxohexadecanoyl-[acyl-carrier protein] + H+ + Nicotinamide adenine dinucleotide phosphate - reduced <-> R-3-hydroxypalmitoyl-[acyl-carrier protein] + Nicotinamide adenine dinucleotide phosphate in the cytosol. 3-oxoacyl-[acyl-carrier-protein] reductase (n-C16:0) (EC 2.3.1.86), encoded by WP_090625163.1 or WP_090626347.1 or WP_090630341.1.
- R-3-hydroxypalmitoyl-[acyl-carrier protein] -> H2O + Trans-Hexadec-2-enoyl-[acyl-carrier protein] in the cytosol. 3-hydroxyacyl-[acyl-carrier-protein] dehydratase (n-C16:0) (EC 4.2.1.59), no gene assigned.
- H+ + Nicotinamide adenine dinucleotide - reduced + Trans-Hexadec-2-enoyl-[acyl-carrier protein] -> Nicotinamide adenine dinucleotide + Palmitoyl-ACP (n-C16:0ACP) in the cytosol. Enoyl-[acyl-carrier-protein] reductase (NADH) (n-C16:0) (EC 1.3.1.9), encoded by WP_090622240.1.
- H+ + Malonyl-[acyl-carrier protein] + Palmitoyl-ACP (n-C16:0ACP) -> 3-Oxooctadecanoyl-[acyl-carrier protein] + Acyl carrier protein + CO2 in the cytosol. 3-oxoacyl-[acyl-carrier-protein] synthase (n-C18:0) (EC 2.3.1.41), encoded by WP_090625165.1 or WP_090625178.1 or WP_090625205.1 or WP_090626886.1 or WP_090627151.1 or WP_090627794.1.
- 3-Oxooctadecanoyl-[acyl-carrier protein] + H+ + Nicotinamide adenine dinucleotide phosphate - reduced <-> (R)-3-Hydroxyoctadecanoyl-[acyl-carrier protein] + Nicotinamide adenine dinucleotide phosphate in the cytosol. 3-oxoacyl-[acyl-carrier-protein] reductase (n-C18:0) (EC 1.1.1.100), encoded by WP_090625163.1 or WP_090626347.1 or WP_090630341.1.
- (R)-3-Hydroxyoctadecanoyl-[acyl-carrier protein] -> H2O + Trans-octadec-2-enoyl-[acyl-carrier protein] in the cytosol. 3-hydroxyacyl-[acyl-carrier-protein] dehydratase (n-C18:0) (EC 4.2.1.61), no gene assigned.
- H+ + Nicotinamide adenine dinucleotide - reduced + Trans-octadec-2-enoyl-[acyl-carrier protein] -> Nicotinamide adenine dinucleotide + Octadecanoyl-ACP (n-C18:0ACP) in the cytosol. Enoyl-[acyl-carrier-protein] reductase (NADH) (n-C18:0) (EC 1.3.1.9), encoded by WP_090622240.1.
- H+ + Nicotinamide adenine dinucleotide phosphate - reduced + Trans-octadec-2-enoyl-[acyl-carrier protein] -> Nicotinamide adenine dinucleotide phosphate + Octadecanoyl-ACP (n-C18:0ACP) in the cytosol. Enoyl-[acyl-carrier-protein] reductase (NADPH) (n-C18:0) (EC 1.3.1.10), encoded by WP_090622240.1.
- Acyl carrier protein + ATP + Hexadecanoate (n-C16:0) -> AMP + Palmitoyl-ACP (n-C16:0ACP) + Diphosphate in the cytosol. Acyl-[acyl-carrier-protein] synthetase  (n-C16:0) (EC 6.2.1.20), no gene assigned.
- Acyl carrier protein + ATP + Octadecanoate (n-C18:0) -> AMP + Octadecanoyl-ACP (n-C18:0ACP) + Diphosphate in the cytosol. Acyl-[acyl-carrier-protein] synthetase  (n-C18:0) (EC 6.2.1.20), no gene assigned.
- H+ + Nicotinamide adenine dinucleotide phosphate - reduced + Trans-Hexadec-2-enoyl-[acyl-carrier protein] -> Nicotinamide adenine dinucleotide phosphate + Palmitoyl-ACP (n-C16:0ACP) in the cytosol. Enoyl-[acyl-carrier-protein] reductase (NADPH) (n-C16:0) (EC 1.3.1.10), encoded by WP_090622240.1.
- H+ + Nicotinamide adenine dinucleotide phosphate - reduced + Trans-Tetradec-2-enoyl-[acyl-carrier protein] -> Myristoyl-ACP (n-C14:0ACP) + Nicotinamide adenine dinucleotide phosphate in the cytosol. Enoyl-[acyl-carrier-protein] reductase (NADPH) (n-C14:0) (EC 2.3.1.86), encoded by WP_090622240.1.
- H+ + Nicotinamide adenine dinucleotide phosphate - reduced + Trans-Dodec-2-enoyl-[acyl-carrier protein] -> Dodecanoyl-ACP (n-C12:0ACP) + Nicotinamide adenine dinucleotide phosphate in the cytosol. Enoyl-[acyl-carrier-protein] reductase (NADPH) (n-C12:0) (EC 2.3.1.86), encoded by WP_090622240.1.
- H+ + Nicotinamide adenine dinucleotide phosphate - reduced + Trans-Dec-2-enoyl-[acyl-carrier protein] -> Decanoyl-ACP (n-C10:0ACP) + Nicotinamide adenine dinucleotide phosphate in the cytosol. Enoyl-[acyl-carrier-protein] reductase (NADPH) (n-C10:0) (EC 2.3.1.86), encoded by WP_090622240.1.
- Trans-Dec-2-enoyl-[acyl-carrier protein] <-> Cis-dec-3-enoyl-[acyl-carrier protein] (n-C10:1) in the cytosol. Trans-2-decenoyl-ACP isomerase, no gene assigned.
- Cis-dec-3-enoyl-[acyl-carrier protein] (n-C10:1) + H+ + Malonyl-[acyl-carrier protein] -> 3-oxo-cis-dodec-5-enoyl-[acyl-carrier protein] + Acyl carrier protein + CO2 in the cytosol. 3-oxoacyl-[acyl-carrier-protein] synthase (n-C12:1) (EC 2.3.1.41), encoded by WP_090625165.1 or WP_090625178.1 or WP_090625205.1 or WP_090626886.1 or WP_090627151.1 or WP_090627794.1.
- 3-oxo-cis-dodec-5-enoyl-[acyl-carrier protein] + H+ + Nicotinamide adenine dinucleotide phosphate - reduced -> (R)-3-hydroxy-cis-dodec-5-enoyl-[acyl-carrier protein] + Nicotinamide adenine dinucleotide phosphate in the cytosol. 3-oxoacyl-[acyl-carrier-protein] reductase (n-C12:1) (EC 1.1.1.100), encoded by WP_090625163.1 or WP_090626347.1 or WP_090630341.1.
- (R)-3-hydroxy-cis-dodec-5-enoyl-[acyl-carrier protein] -> H2O + Trans-3-cis-5-dodecenoyl-[acyl-carrier protein] in the cytosol. 3-hydroxyacyl-[acyl-carrier-protein] dehydratase (n-C12:1) (EC 4.2.1.61), no gene assigned.
- H+ + Nicotinamide adenine dinucleotide - reduced + Trans-3-cis-5-dodecenoyl-[acyl-carrier protein] -> Cis-dodec-5-enoyl-[acyl-carrier protein] (n-C12:1) + Nicotinamide adenine dinucleotide in the cytosol. Enoyl-[acyl-carrier-protein] reductase (NADH) (n-C12:1) (EC 1.3.1.9), encoded by WP_090622240.1.
- Cis-dodec-5-enoyl-[acyl-carrier protein] (n-C12:1) + H+ + Malonyl-[acyl-carrier protein] -> 3-oxo-cis-myristol-7-eoyl-[acyl-carrier protein] + Acyl carrier protein + CO2 in the cytosol. 3-oxoacyl-[acyl-carrier-protein] synthase (n-C14:1) (EC 2.3.1.41), encoded by WP_090625165.1 or WP_090625178.1 or WP_090625205.1 or WP_090626886.1 or WP_090627151.1 or WP_090627794.1.
- 3-oxo-cis-myristol-7-eoyl-[acyl-carrier protein] + H+ + Nicotinamide adenine dinucleotide phosphate - reduced -> (R)-3-hydroxy-cis-myristol-7-eoyl-[acyl-carrier protein] + Nicotinamide adenine dinucleotide phosphate in the cytosol. 3-oxoacyl-[acyl-carrier-protein] reductase (n-C14:1) (EC 1.1.1.100), encoded by WP_090625163.1 or WP_090626347.1 or WP_090630341.1.
- (R)-3-hydroxy-cis-myristol-7-eoyl-[acyl-carrier protein] -> H2O + Trans-3-cis-7-myristoleoyl-[acyl-carrier protein] in the cytosol. 3-hydroxyacyl-[acyl-carrier-protein] dehydratase (n-C14:1) (EC 4.2.1.61), no gene assigned.
- H+ + Nicotinamide adenine dinucleotide - reduced + Trans-3-cis-7-myristoleoyl-[acyl-carrier protein] -> Nicotinamide adenine dinucleotide + Cis-tetradec-7-enoyl-[acyl-carrier protein] (n-C14:1) in the cytosol. Enoyl-[acyl-carrier-protein] reductase (NADH) (n-C14:1) (EC 1.3.1.9), encoded by WP_090622240.1.
- H+ + Malonyl-[acyl-carrier protein] + Cis-tetradec-7-enoyl-[acyl-carrier protein] (n-C14:1) -> 3-oxo-cis-palm-9-eoyl-[acyl-carrier protein] + Acyl carrier protein + CO2 in the cytosol. 3-oxoacyl-[acyl-carrier-protein] synthase (n-C16:1) (EC 2.3.1.41), encoded by WP_090625165.1 or WP_090625178.1 or WP_090625205.1 or WP_090626886.1 or WP_090627151.1 or WP_090627794.1.
- 3-oxo-cis-palm-9-eoyl-[acyl-carrier protein] + H+ + Nicotinamide adenine dinucleotide phosphate - reduced -> (R)-3-hydroxy-cis-palm-9-eoyl-[acyl-carrier protein] + Nicotinamide adenine dinucleotide phosphate in the cytosol. 3-oxoacyl-[acyl-carrier-protein] reductase (n-C16:1) (EC 1.1.1.100), encoded by WP_090625163.1 or WP_090626347.1 or WP_090630341.1.
- (R)-3-hydroxy-cis-palm-9-eoyl-[acyl-carrier protein] -> H2O + Trans-3-cis-9-palmitoleoyl-[acyl-carrier protein] in the cytosol. 3-hydroxyacyl-[acyl-carrier-protein] dehydratase (n-C16:1) (EC 4.2.1.61), no gene assigned.
- H+ + Nicotinamide adenine dinucleotide - reduced + Trans-3-cis-9-palmitoleoyl-[acyl-carrier protein] -> Cis-hexadec-9-enoyl-[acyl-carrier protein] (n-C16:1) + Nicotinamide adenine dinucleotide in the cytosol. Enoyl-[acyl-carrier-protein] reductase (NADH) (n-C16:1) (EC 1.3.1.9), encoded by WP_090622240.1.
- H+ + Cis-hexadec-9-enoyl-[acyl-carrier protein] (n-C16:1) + Malonyl-[acyl-carrier protein] -> 3-oxo-cis-vacc-11-enoyl-[acyl-carrier protein] + Acyl carrier protein + CO2 in the cytosol. 3-oxoacyl-[acyl-carrier-protein] synthase (n-C18:1) (EC 2.3.1.179), encoded by WP_090625165.1 or WP_090625178.1 or WP_090625205.1 or WP_090626886.1 or WP_090627151.1 or WP_090627794.1.
- 3-oxo-cis-vacc-11-enoyl-[acyl-carrier protein] + H+ + Nicotinamide adenine dinucleotide phosphate - reduced -> (R)-3-hydroxy-cis-vacc-11-enoyl-[acyl-carrier protein] + Nicotinamide adenine dinucleotide phosphate in the cytosol. 3-oxoacyl-[acyl-carrier-protein] reductase (n-C18:1) (EC 1.1.1.100), encoded by WP_090625163.1 or WP_090626347.1 or WP_090630341.1.
- (R)-3-hydroxy-cis-vacc-11-enoyl-[acyl-carrier protein] -> H2O + Trans-3-cis-11-vacceoyl-[acyl-carrier protein] in the cytosol. 3-hydroxyacyl-[acyl-carrier-protein] dehydratase (n-C18:1) (EC 4.2.1.61), no gene assigned.
- H+ + Nicotinamide adenine dinucleotide - reduced + Trans-3-cis-11-vacceoyl-[acyl-carrier protein] -> Nicotinamide adenine dinucleotide + Cis-octadec-11-enoyl-[acyl-carrier protein] (n-C18:1) in the cytosol. Enoyl-[acyl-carrier-protein] reductase (NADH) (n-C18:1) (EC 1.3.1.9), encoded by WP_090622240.1.
- H+ + Nicotinamide adenine dinucleotide phosphate - reduced + Trans-3-cis-11-vacceoyl-[acyl-carrier protein] -> Nicotinamide adenine dinucleotide phosphate + Cis-octadec-11-enoyl-[acyl-carrier protein] (n-C18:1) in the cytosol. Enoyl-[acyl-carrier-protein] reductase (NADPH) (n-C18:1) (EC 1.3.1.10), encoded by WP_090622240.1.
- H+ + Nicotinamide adenine dinucleotide phosphate - reduced + Trans-3-cis-9-palmitoleoyl-[acyl-carrier protein] -> Cis-hexadec-9-enoyl-[acyl-carrier protein] (n-C16:1) + Nicotinamide adenine dinucleotide phosphate in the cytosol. Enoyl-[acyl-carrier-protein] reductase (NADPH) (n-C16:1) (EC 1.3.1.10), encoded by WP_090622240.1.
- H+ + Nicotinamide adenine dinucleotide phosphate - reduced + Trans-3-cis-7-myristoleoyl-[acyl-carrier protein] -> Nicotinamide adenine dinucleotide phosphate + Cis-tetradec-7-enoyl-[acyl-carrier protein] (n-C14:1) in the cytosol. Enoyl-[acyl-carrier-protein] reductase (NADPH) (n-C14:1) (EC 1.3.1.10), encoded by WP_090622240.1.
- H+ + Nicotinamide adenine dinucleotide phosphate - reduced + Trans-3-cis-5-dodecenoyl-[acyl-carrier protein] -> Cis-dodec-5-enoyl-[acyl-carrier protein] (n-C12:1) + Nicotinamide adenine dinucleotide phosphate in the cytosol. Enoyl-[acyl-carrier-protein] reductase (NADPH) (n-C12:1) (EC 1.3.1.10), encoded by WP_090622240.1.
- H+ + Nicotinamide adenine dinucleotide phosphate - reduced + Trans-Oct-2-enoyl-[acyl-carrier protein] -> Nicotinamide adenine dinucleotide phosphate + Octanoyl-ACP (n-C8:0ACP) in the cytosol. Enoyl-[acyl-carrier-protein] reductase (NADPH) (n-C8:0) (EC 2.3.1.86), encoded by WP_090622240.1.
- H+ + Nicotinamide adenine dinucleotide phosphate - reduced + Trans-Hex-2-enoyl-[acyl-carrier protein] -> Hexanoyl-ACP (n-C6:0ACP) + Nicotinamide adenine dinucleotide phosphate in the cytosol. Enoyl-[acyl-carrier-protein] reductase (NADPH) (n-C6:0) (EC 2.3.1.86), encoded by WP_090622240.1.
- But-2-enoyl-[acyl-carrier protein] + H+ + Nicotinamide adenine dinucleotide phosphate - reduced -> Butyryl-ACP (n-C4:0ACP) + Nicotinamide adenine dinucleotide phosphate in the cytosol. Enoyl-[acyl-carrier-protein] reductase (NADPH) (n-C4:0) (EC 2.3.1.86), encoded by WP_090622240.1.
- 2 D-Alanine + ATP <-> ADP + D-Alanyl-D-alanine + H+ + Phosphate in the cytosol. D-alanine-D-alanine ligase (reversible) (EC 6.3.2.4), encoded by WP_090626833.1 or WP_090630071.1.
- D-Alanyl-D-alanine + ATP + UDP-N-acetylmuramoyl-L-alanyl-D-gamma-glutamyl-meso-2,6-diaminopimelate -> ADP + H+ + Phosphate + UDP-N-acetylmuramoyl-L-alanyl-D-glutamyl-meso-2,6-diaminopimeloyl-D-alanyl-D-alanine in the cytosol. UDP-N-acetylmuramoyl-L-alanyl-D-glutamyl-meso-2,6-diaminopimeloyl-D-alanyl-D-alanine synthetase (EC 6.3.2.10), encoded by WP_090626051.1.
- Undecaprenyl phosphate + UDP-N-acetylmuramoyl-L-alanyl-D-glutamyl-meso-2,6-diaminopimeloyl-D-alanyl-D-alanine -> Undecaprenyl-diphospho-N-acetylmuramoyl-L-alanyl-D-glutamyl-meso-2,6-diaminopimeloyl-D-alanyl-D-alanine + UMP in the cytosol. Phospho-N-acetylmuramoyl-pentapeptide-transferase (meso-2,6-diaminopimelate) (EC 2.7.8.13), encoded by WP_090629441.1.
- UDP-N-acetyl-D-glucosamine + Undecaprenyl-diphospho-N-acetylmuramoyl-L-alanyl-D-glutamyl-meso-2,6-diaminopimeloyl-D-alanyl-D-alanine -> H+ + Undecaprenyl-diphospho-N-acetylmuramoyl-(N-acetylglucosamine)-L-ala-D-glu-meso-2,6-diaminopimeloyl-D-ala-D-ala + UDP in the cytosol. UDP-N-acetylglucosamine-N-acetylmuramyl-(pentapeptide)pyrophosphoryl-undecaprenol N-acetylglucosamine transferase (EC 2.4.1.227), encoded by WP_090629449.1.
- H2O + Palmitoyl-CoA (n-C16:0CoA) -> Coenzyme A + H+ + Hexadecanoate (n-C16:0) in the cytosol. Fatty-acid-CoA thioesterase (hexadecanoate) (EC 3.1.2.22), encoded by WP_090625083.1.
- ATP [cytosol] + Coenzyme A [cytosol] + Dodecanoate (n-C12:0) [periplasm] + H+ [periplasm] -> AMP [cytosol] + Dodecanoyl-CoA (n-C12:0CoA) [cytosol] + H+ [cytosol] + Diphosphate [cytosol]. Fatty-acid-CoA ligase (dodecanoate transport via vectoral Co-A coupling), no gene assigned.
- ATP [cytosol] + Coenzyme A [cytosol] + H+ [periplasm] + Tetradecanoate (n-C14:0) [periplasm] -> AMP [cytosol] + H+ [cytosol] + Diphosphate [cytosol] + Tetradecanoyl-CoA (n-C14:0CoA) [cytosol]. Fatty-acid-CoA ligase (tetradecanoate transport via vectoral Co-A coupling), no gene assigned.
- ATP [cytosol] + Coenzyme A [cytosol] + H+ [periplasm] + Tetradecenoate (n-C14:1) [periplasm] -> AMP [cytosol] + H+ [cytosol] + Diphosphate [cytosol] + Tetradecenoyl-CoA (n-C14:1CoA) [cytosol]. Fatty-acid-CoA ligase (tetradecenoate transport via vectoral Co-A coupling), no gene assigned.
- ATP [cytosol] + Coenzyme A [cytosol] + H+ [periplasm] + Hexadecenoate (n-C16:1) [periplasm] -> AMP [cytosol] + H+ [cytosol] + Hexadecenoyl-CoA (n-C16:1CoA) [cytosol] + Diphosphate [cytosol]. Fatty-acid-CoA ligase (hexadecenoate transport via vectoral Co-A coupling), no gene assigned.
- ATP [cytosol] + Coenzyme A [cytosol] + H+ [periplasm] + Octadecanoate (n-C18:0) [periplasm] -> AMP [cytosol] + H+ [cytosol] + Diphosphate [cytosol] + Stearoyl-CoA (n-C18:0CoA) [cytosol]. Fatty-acid-CoA ligase (octadecanoate transport via vectoral Co-A coupling), no gene assigned.
- ATP [cytosol] + Coenzyme A [cytosol] + H+ [periplasm] + Octadecenoate (n-C18:1) [periplasm] -> AMP [cytosol] + H+ [cytosol] + Octadecenoyl-CoA (n-C18:1CoA) [cytosol] + Diphosphate [cytosol]. Fatty-acid-CoA ligase (octadecenoate transport via vectoral Co-A coupling), no gene assigned.
- Acetyl-CoA + D-Glucosamine 1-phosphate -> N-Acetyl-D-glucosamine 1-phosphate + Coenzyme A + H+ in the cytosol. Glucosamine-1-phosphate N-acetyltransferase (EC 2.3.1.157), encoded by WP_090626615.1.
- N-Acetyl-D-glucosamine 1-phosphate + H+ + UTP -> Diphosphate + UDP-N-acetyl-D-glucosamine in the cytosol. UDP-N-acetylglucosamine diphosphorylase (EC 2.7.7.23), encoded by WP_090626615.1.
- Phosphoenolpyruvate + UDP-N-acetyl-D-glucosamine -> Phosphate + UDP-N-acetyl-3-O-(1-carboxyvinyl)-D-glucosamine in the cytosol. UDP-N-acetylglucosamine 1-carboxyvinyltransferase (EC 2.5.1.7), encoded by WP_090622671.1.
- H+ + Nicotinamide adenine dinucleotide phosphate - reduced + UDP-N-acetyl-3-O-(1-carboxyvinyl)-D-glucosamine -> Nicotinamide adenine dinucleotide phosphate + UDP-N-acetylmuramate in the cytosol. UDP-N-acetylenolpyruvoylglucosamine reductase (EC 1.3.1.98), encoded by WP_090624687.1.
- L-Alanine + ATP + UDP-N-acetylmuramate -> ADP + H+ + Phosphate + UDP-N-acetylmuramoyl-L-alanine in the cytosol. UDP-N-acetylmuramoyl-L-alanine synthetase (EC 6.3.2.8), encoded by WP_090629452.1.
- ATP + D-Glutamate + UDP-N-acetylmuramoyl-L-alanine -> ADP + H+ + Phosphate + UDP-N-acetylmuramoyl-L-alanyl-D-glutamate in the cytosol. UDP-N-acetylmuramoyl-L-alanyl-D-glutamate synthetase (EC 6.3.2.9), encoded by WP_090629444.1.
- Meso-2,6-Diaminoheptanedioate + ATP + UDP-N-acetylmuramoyl-L-alanyl-D-glutamate -> ADP + H+ + Phosphate + UDP-N-acetylmuramoyl-L-alanyl-D-gamma-glutamyl-meso-2,6-diaminopimelate in the cytosol. UDP-N-acetylmuramoyl-L-alanyl-D-glutamyl-meso-2,6-diaminopimelate synthetase (EC 6.3.2.13), encoded by WP_090629439.1.
- CTP + D-Glucose 1-phosphate + H+ <-> Diphosphate + CDP-glucose in the cytosol. Alpha-D-glucose cytidylyltransferase (EC 2.7.7.33), no gene assigned.
- CDP-glucose -> H2O + CDP-4-dehydro-6-deoxy-D-glucose in the cytosol. CDP glucose 4 6 dehydratase (EC 4.2.1.45), no gene assigned.
- H+ + Nicotinamide adenine dinucleotide - reduced + CDP-4-dehydro-6-deoxy-D-glucose -> H2O + Nicotinamide adenine dinucleotide + CDP-4-dehydro-3-6-dideoxy-D-glucose in the cytosol. CDP 4 dehydro 6 deoxyglucose reductase, no gene assigned.
- H+ + Nicotinamide adenine dinucleotide - reduced + CDP-4-dehydro-3-6-dideoxy-D-glucose -> Nicotinamide adenine dinucleotide + CDP-abequose in the cytosol. CDP abequose synthase, no gene assigned.
- CDP-abequose + Undecaprenyl diphosphate galactose-rhamnose-mannose -> CDP + H+ + Undecaprenyl diphosphate galactose-rhamnose-mannose-abequose in the cytosol. Abequosyl transferase, no gene assigned.
- Acetyl-CoA + Undecaprenyl diphosphate galactose-rhamnose-mannose-abequose -> Coenzyme A + Undecaprenyl diphosphate galactose-rhamnose-mannose-abequose-acetyl in the cytosol. O-antigen Acetyl-Transferase, no gene assigned.
- DTTP + D-Glucose 1-phosphate + H+ -> DTDPglucose + Diphosphate in the cytosol. Glucose-1-phosphate thymidylyltransferase (EC 2.7.7.24), encoded by WP_090627873.1 or WP_090628232.1.
- DTDPglucose -> DTDP-4-dehydro-6-deoxy-D-glucose + H2O in the cytosol. DTDPglucose 4,6-dehydratase (EC 4.2.1.46), encoded by WP_090627263.1 or WP_090627570.1 or WP_090627738.1 or WP_090627872.1.
- DTDP-4-dehydro-6-deoxy-D-glucose -> DTDP-4-dehydro-6-deoxy-L-mannose in the cytosol. DTDP-4-dehydrorhamnose 3,5-epimerase (EC 5.1.3.13), encoded by WP_090630105.1.
- DTDP-4-dehydro-6-deoxy-L-mannose + H+ + Nicotinamide adenine dinucleotide phosphate - reduced -> DTDP-L-rhamnose + Nicotinamide adenine dinucleotide phosphate in the cytosol. DTDP-4-dehydrorhamnose reductase (EC 1.1.1.133), encoded by WP_090625080.1.
- DTDP-L-rhamnose + Undecaprenyl diphosphate galactose -> DTDP + H+ + Undecaprenyl diphosphate galactose-rhamnose in the cytosol. Rhamnosyl transferase, no gene assigned.
- GDP-D-mannose + Undecaprenyl diphosphate galactose-rhamnose -> GDP + H+ + Undecaprenyl diphosphate galactose-rhamnose-mannose in the cytosol. Mannosyl transferase, no gene assigned.
- D-Glucose 1-phosphate + H+ + UTP -> Diphosphate + UDPglucose in the cytosol. UTP-glucose-1-phosphate uridylyltransferase (irreversible) (EC 2.7.7.9), encoded by WP_090628152.1.
- H2O + 2 Nicotinamide adenine dinucleotide + UDPglucose -> 3 H+ + 2 Nicotinamide adenine dinucleotide - reduced + UDP-D-glucuronate in the cytosol. UDPglucose 6-dehydrogenase (EC 1.1.1.22), encoded by WP_090632647.1.
- D-Fructose 6-phosphate + L-Glutamine -> D-Glucosamine 6-phosphate + L-Glutamate in the cytosol. Glutamine-fructose-6-phosphate transaminase (EC 2.6.1.16), encoded by WP_090626197.1.
- D-Glucosamine 1-phosphate <-> D-Glucosamine 6-phosphate in the cytosol. Phosphoglucosamine mutase (EC 5.4.2.10), encoded by WP_000251875.1.
- D-Glutamate <-> L-Glutamate in the cytosol. Glutamate racemase (EC 5.1.1.3), encoded by WP_090623501.1.
- GDP + H+ + D-Mannose 1-phosphate -> GDP-D-mannose + Phosphate in the cytosol. Mannose-1-phosphate guanylyltransferase (GDP) (EC 2.7.7.22), encoded by WP_090626336.1 or WP_090627389.1.
- 2 Undecaprenyl-diphospho-N-acetylmuramoyl-(N-acetylglucosamine)-L-ala-D-glu-meso-2,6-diaminopimeloyl-D-ala-D-ala -> 2 H+ + Two linked disacharide pentapeptide murein units (uncrosslinked, middle of chain) + 2 Undecaprenyl diphosphate in the extracellular space. Murein polymerizing transglycosylase, encoded by WP_090625281.1.
- Two linked disacharide pentapeptide murein units (uncrosslinked, middle of chain) -> D-Alanine + Two disacharide linked murein units, pentapeptide crosslinked tetrapeptide (A2pm->D-ala) (middle of chain) in the extracellular space. Murein crosslinking transpeptidase 1A:(A2pm->D-ala) (periplasm), encoded by WP_090625281.1.
- Two linked disacharide pentapeptide murein units (uncrosslinked, middle of chain) -> D-Alanyl-D-alanine + Two disacharide linked murein units, pentapeptide corsslinked tripeptide (A2pm->A2pm) (middle of chain) in the extracellular space. Murein crosslinking transpeptidase 1B:(A2pm->A2pm) (periplasm), encoded by WP_090625281.1.
- Two linked disacharide pentapeptide murein units (uncrosslinked, middle of chain) + Undecaprenyl-diphospho-N-acetylmuramoyl-(N-acetylglucosamine)-L-ala-D-glu-meso-2,6-diaminopimeloyl-D-ala-D-ala -> H+ + Three linked disacharide pentapeptide murein units (uncrosslinked, middle of chain) + Undecaprenyl diphosphate in the extracellular space. Murein polymerizing transglycosylase 2 (three linked units), encoded by WP_090625281.1.
- Three linked disacharide pentapeptide murein units (uncrosslinked, middle of chain) -> 2 D-Alanine + Three disacharide linked murein units (pentapeptide crosslinked tetrapeptide (A2pm->D-ala) tetrapeptide corsslinked tetrapeptide (A2pm->D-ala)) (middle of chain) in the extracellular space. Murein crosslinking transpeptidase 1A:(A2pm->D-ala) (periplasm), encoded by WP_090625281.1.
- H2O + Undecaprenyl diphosphate -> H+ + Phosphate + Undecaprenyl phosphate in the extracellular space. Undecaprenyl-diphosphatase (periplasm), encoded by WP_090629646.1.
- H2O + Undecaprenyl diphosphate -> H+ + Phosphate + Undecaprenyl phosphate in the cytosol. Undecaprenyl-diphosphatase, encoded by WP_090629646.1.
- 2 H+ + Undecaprenyl phosphate + UDPgalactose -> UMP + Undecaprenyl diphosphate galactose in the cytosol. Undecaprenol-phosphate galactosephosphotransferase, no gene assigned.
- Undecaprenyl phosphate + Uridine 5''-diphospho-{beta}-4-deoxy-4-amino-L-arabinose -> Undecaprenyl phosphate-4-amino-4-deoxy-L-arabinose + UDP in the cytosol. Undecaprenyl phosphate 4-amino-4-deoxy L-arabinose synthase, encoded by WP_090629193.1.

Subsystem: Cell Envelope Biosynthesis